# PHLDA2
Organism: Homo sapiens
Evidence: text mining, prediction, high-throughput screens or automatic expansion of pathway diagrams; not curated as such by hand
Identifier: Q53GA4
Protein name: Pleckstrin homology-like domain family A member 2

Text-mined or predicted regulation:
- ESR1 (Estrogen receptor) regulates transcription of PHLDA2 [HTRIdb, PAZAR, DoRothEA confidence D; PMID 18414489]
- Transcription factors without a cited paper, each regulates transcription of PHLDA2: BACH1 [HOCOMOCO, PAZAR, ReMap, DoRothEA confidence B]; CTCF, E2F4, EGR1, FOXP1, SOX2 [PAZAR, DoRothEA confidence D]; FOS [JASPAR, PAZAR, DoRothEA confidence C]; TFAP2A [ENCODE-proximal]; TFAP2C [ENCODE-proximal, PAZAR, DoRothEA confidence D]; VDR [ARACNe-GTEx, PAZAR, DoRothEA confidence D]; ZHX1, ZKSCAN1 [ReMap, DoRothEA confidence D]